RNA biosynthesis > RNA polymerase II-dependent transcription > transcription elongation > regulatory protein (MINIYO)
Carica papaya, MapMan bin assignment (PLAZA 5.0)

Identifier: 15.3.5.5
Parent bin: RNA biosynthesis > RNA polymerase II-dependent transcription > transcription elongation

Genes assigned to this bin (1):
- Cpa.g.sc20.132
